Organism: Pseudoponticoccus marisrubri. Proteins placed by automatic annotation (unreviewed entries).

Sub-pathway: L-tryptophan from chorismate
Step 1 of 5: anthranilate synthase (EC 4.1.3.27). Genes: trpE (AVJ23_07605, A0A0W7WLZ5)
  chorismate + L-glutamine = anthranilate + pyruvate + L-glutamate + H(+) [RHEA:21732]
Step 2 of 5: anthranilate phosphoribosyltransferase (EC 2.4.2.18). Genes: trpD (AVJ23_01175, A0A0W7WP45)
  N-(5-phospho-beta-D-ribosyl)anthranilate + diphosphate = 5-phospho-alpha-D-ribose 1-diphosphate + anthranilate [RHEA:11768]
Step 3 of 5: phosphoribosylanthranilate isomerase (EC 5.3.1.24). Genes: trpF (AVJ23_11320, A0A0W7WIY0)
  N-(5-phospho-beta-D-ribosyl)anthranilate = 1-(2-carboxyphenylamino)-1-deoxy-D-ribulose 5-phosphate [RHEA:21540]
Step 4 of 5: indole-3-glycerol-phosphate synthase (EC 4.1.1.48). Genes: trpC (AVJ23_01185, A0A0W7WP81)
  1-(2-carboxyphenylamino)-1-deoxy-D-ribulose 5-phosphate + H(+) = (1S,2R)-1-C-(indol-3-yl)glycerol 3-phosphate + CO2 + H2O [RHEA:23476]
Step 5 of 5: tryptophan synthase (EC 4.2.1.20). Genes: trpA (AVJ23_09465, A0A0W7WKX1), trpB (AVJ23_09415, A0A0W7WL95)
  (1S,2R)-1-C-(indol-3-yl)glycerol 3-phosphate + L-serine = D-glyceraldehyde 3-phosphate + L-tryptophan + H2O [RHEA:10532]

Pathway: L-tryptophan biosynthesis (amino-acid biosynthesis) in Pseudoponticoccus marisrubri.
